MapMan bin: Photosynthesis > photophosphorylation > cyclic electron flow > PGR5-PGRL1 complex > component PGRL1
Species: Punica granatum
Database: MapMan bin assignment (PLAZA 5.0)
Identifier: 1.1.6.1.2
Parent bin: Photosynthesis > photophosphorylation > cyclic electron flow > PGR5-PGRL1 complex

Genes assigned to this bin (1):
- PGR031G0886
